Organism: Variibacter gotjawalensis. Proteins placed by automatic annotation (unreviewed entries).

Sub-pathway: D-alanine from L-alanine
Step 1 of 1: alanine racemase (EC 5.1.1.1). Genes: alr (GJW-30_1_03097, A0A0S3PX97)
  L-alanine = D-alanine [RHEA:20249]

Pathway: D-alanine biosynthesis (amino-acid biosynthesis) in Variibacter gotjawalensis.
